A KEGG organism pathway
Organism: Lysinibacillus sphaericus (Prokaryotes > Bacteria > Bacilli > Lysinibacillus)
Derived from the reference map by orthology, which does not show that the pathway is active here.

Reaction sequence 1
1. 3-Dehydroshikimate => 3,4-Dihydroxybenzoate. 3-Dehydroshikimate <=> 3,4-Dihydroxybenzoate + H2O (R01627, EC 4.2.1.118). Catalysed by 3-dehydroshikimate dehydratase: Bsph_2958.
2. 3,4-Dihydroxybenzoate => (3,4-Dihydroxybenzoyl)adenylate. ATP + 3,4-Dihydroxybenzoate <=> Diphosphate + (3,4-Dihydroxybenzoyl)adenylate (R12576, EC 6.2.1.62). Catalysed by 3,4-dihydroxybenzoate---[aryl-carrier protein] ligase: Bsph_2961.
3. (3,4-Dihydroxybenzoyl)adenylate => 3,4-Dihydroxybenzoyl-[aryl-carrier protein]. (3,4-Dihydroxybenzoyl)adenylate + Aryl-carrier protein <=> AMP + 3,4-Dihydroxybenzoyl-[aryl-carrier protein] (R12577, EC 6.2.1.62). Catalysed by 3,4-dihydroxybenzoate---[aryl-carrier protein] ligase: Bsph_2961.
4. New starting compound: Spermidine + Citrate => N-Citryl-spermidine. Spermidine + Citrate + ATP <=> N-Citryl-spermidine + AMP + Diphosphate (R12596, EC 6.3.2.-). Catalysed by spermidine-citrate ligase: rhbC (Bsph_2963).
5. N-Citryl-spermidine => N8,N'8-Citryl-bis(spermidine). N-Citryl-spermidine + Spermidine + ATP <=> N8,N'8-Citryl-bis(spermidine) + AMP + Diphosphate (R12598, EC 6.3.2.-). Catalysed by 3,4-dihydroxybenzoyl-citryl-spermidine/N-citryl-spermidine--spermidine ligase: rhbF (Bsph_2962).
6. N8,N'8-Citryl-bis(spermidine) => N1-(3,4-Dihydroxybenzoyl)-N8,N'8-citryl-bis(spermidine). N8,N'8-Citryl-bis(spermidine) + 3,4-Dihydroxybenzoyl-[aryl-carrier protein] <=> N1-(3,4-Dihydroxybenzoyl)-N8,N'8-citryl-bis(spermidine) + Aryl-carrier protein (R12600). Catalysed by petrobactin synthase: Bsph_2959.
7. From the product of step 4: N-Citryl-spermidine + 3,4-Dihydroxybenzoyl-[aryl-carrier protein] => N1-(3,4-Dihydroxybenzoyl)-N8-citryl spermidine. N-Citryl-spermidine + 3,4-Dihydroxybenzoyl-[aryl-carrier protein] <=> N1-(3,4-Dihydroxybenzoyl)-N8-citryl spermidine + Aryl-carrier protein (R12597). Catalysed by petrobactin synthase: Bsph_2959.
8. N1-(3,4-Dihydroxybenzoyl)-N8-citryl spermidine => N1-(3,4-Dihydroxybenzoyl)-N8,N'8-citryl-bis(spermidine). N1-(3,4-Dihydroxybenzoyl)-N8-citryl spermidine + Spermidine + ATP <=> N1-(3,4-Dihydroxybenzoyl)-N8,N'8-citryl-bis(spermidine) + AMP + Diphosphate (R12599, EC 6.3.2.-). Catalysed by 3,4-dihydroxybenzoyl-citryl-spermidine/N-citryl-spermidine--spermidine ligase: rhbF.
9. N1-(3,4-Dihydroxybenzoyl)-N8,N'8-citryl-bis(spermidine) => Petrobactin. N1-(3,4-Dihydroxybenzoyl)-N8,N'8-citryl-bis(spermidine) + 3,4-Dihydroxybenzoyl-[aryl-carrier protein] <=> Petrobactin + Aryl-carrier protein (R12601). Catalysed by petrobactin synthase: Bsph_2959.

Further reactions
  Links L-2,4-Diaminobutanoate and 1,3-Diaminopropane. L-2,4-Diaminobutanoate <=> 1,3-Diaminopropane + CO2 (R07650, EC 4.1.1.86). Catalysed by L-2,4-diaminobutyrate decarboxylase: Bsph_3806.

Other genes on the map
  Bsph_2960: acyl carrier protein [K24111]

Name of this pathway: Biosynthesis of various siderophores - Lysinibacillus sphaericus
KEGG pathway lsp00975
Class: Metabolism > Biosynthesis of other secondary metabolites

Modules complete in this genome
  Petrobactin biosynthesis, spermidine => petrobactin (M01060)
